Organism: Caballeronia choica. Proteins placed by automatic annotation (unreviewed entries).

Sub-pathway: AMP from ADP
Step 1 of 1: adenylate kinase (EC 2.7.4.3). Genes: adk (AWB68_01310, A0A158G6X4)
  AMP + ATP = 2 ADP [RHEA:12973]

Sub-pathway: AMP from adenine
Step 1 of 1: adenine phosphoribosyltransferase (EC 2.4.2.7). Genes: apt (AWB68_01135, A0A158G0U2)
  AMP + diphosphate = 5-phospho-alpha-D-ribose 1-diphosphate + adenine [RHEA:16609]

Pathway: AMP biosynthesis via salvage pathway (purine metabolism) in Caballeronia choica.
